Menaquinone biosynthesis in Bosea vaviloviae Vaf18

Genome GCF_001741865.1 (Alphaproteobacteria); 4 of 12 orthologous groups present.

- MenH, 2-succinyl-6-hydroxy-2,4-cyclohexadiene-1-carboxylate synthase (COG0596; EC 4.2.99.20): BHK69_RS00150 (WP_069688342.1, 287 aa), BHK69_RS01290 (WP_069688535.1, 321 aa), BHK69_RS02395 (WP_083269075.1, 295 aa), BHK69_RS04690 (WP_069689095.1, 254 aa), BHK69_RS06255 (WP_244548418.1, 193 aa), BHK69_RS08090 (WP_069689647.1, 275 aa), BHK69_RS08480 (WP_069689711.1, 305 aa), BHK69_RS08800 (WP_069689763.1, 281 aa), BHK69_RS08910 (WP_069689783.1, 301 aa), BHK69_RS09505 (WP_069689886.1, 333 aa), BHK69_RS10800 (WP_069690101.1, 304 aa), BHK69_RS11350 (WP_069690196.1, 258 aa), BHK69_RS11525 (WP_083269263.1, 303 aa), BHK69_RS12925 (WP_069690462.1, 701 aa), BHK69_RS13425 (WP_069690545.1, 296 aa), BHK69_RS14745 (WP_069690758.1, 292 aa), BHK69_RS14900 (WP_069690784.1, 224 aa), BHK69_RS15055 (WP_069693680.1, 296 aa), BHK69_RS15570 (WP_069690893.1, 110 aa), BHK69_RS16660 (WP_069691071.1, 297 aa), BHK69_RS19380 (WP_069693801.1, 232 aa), BHK69_RS21245 (WP_069691839.1, 285 aa), BHK69_RS22380 (WP_069692020.1, 346 aa), BHK69_RS23580 (WP_069693911.1, 255 aa), BHK69_RS23920 (WP_069692285.1, 259 aa), BHK69_RS24350 (WP_069692357.1, 292 aa), BHK69_RS25950 (WP_069692626.1, 276 aa), BHK69_RS26590 (WP_069692735.1, 286 aa), BHK69_RS30420 (WP_244548580.1, 314 aa), BHK69_RS33395 (WP_069689941.1, 590 aa)
- MenE/FadK, O-succinylbenzoic acid-CoA ligase (COG0318; EC 6.2.1.26): BHK69_RS12290 (WP_083269278.1, 515 aa), BHK69_RS13930 (WP_069690623.1, 493 aa), BHK69_RS14150 (WP_199579147.1, 509 aa), BHK69_RS14160 (WP_069690659.1, 520 aa), BHK69_RS15935 (WP_069690954.1, 62 aa), BHK69_RS20035 (WP_069691633.1, 339 aa), BHK69_RS20995 (WP_069691796.1, 509 aa), BHK69_RS22515 (WP_069692041.1, 1132 aa), BHK69_RS23655 (WP_069692238.1, 521 aa), BHK69_RS25825 (WP_069692604.1, 475 aa), BHK69_RS25925 (WP_069692622.1, 586 aa), BHK69_RS26485 (WP_069692715.1, 573 aa), BHK69_RS27590 (WP_069694017.1, 543 aa), BHK69_RS27645 (WP_244548565.1, 1324 aa), BHK69_RS28220 (WP_069693005.1, 542 aa), BHK69_RS28340 (WP_069693027.1, 527 aa), BHK69_RS28565 (WP_069693067.1, 513 aa), BHK69_RS29020 (WP_069693145.1, 565 aa), BHK69_RS30090 (WP_069694158.1, 507 aa), BHK69_RS30705 (WP_069694360.1, 508 aa)
- FadM, 1,4-dihydroxy-2-naphthoyl-CoA hydrolase (COG0824; EC 3.1.2.28): BHK69_RS00910 (WP_069688469.1, 145 aa), BHK69_RS11965 (WP_069690298.1, 186 aa), BHK69_RS24980 (WP_148663710.1, 167 aa), BHK69_RS27955 (WP_069692959.1, 136 aa)
- MtnN, Futalosine hydrolase (COG0775; EC 3.2.2.26): BHK69_RS05165 (WP_069689171.1, 484 aa)
Not found in this genome: MenF (COG1169), MenD (COG1165), MenC (COG1441), MenB (COG0447), MenA (COG1575), MqnA (COG1427), Add (COG1816), MqnD (COG2107)
